A KEGG organism pathway
Organism: Campylobacter subantarcticus LMG 24374 (Prokaryotes > Bacteria > Campylobacterota > Campylobacter)
Projected from a reference pathway through KEGG orthologs, so not all of it need apply to this organism.

[Reaction sequence 1 (genes listed for only part of it)]
Step 1: D-Erythrose 4-phosphate <=> 4-Phospho-D-erythronate. Reaction R01825. No gene is listed for this step.
Step 2: 4-Phospho-D-erythronate <=> 2-Oxo-3-hydroxy-4-phosphobutanoate. Reaction R04210. No gene is listed for this step.
Step 3: 2-Oxo-3-hydroxy-4-phosphobutanoate <=> O-Phospho-4-hydroxy-L-threonine. O-Phospho-4-hydroxy-L-threonine + 2-Oxoglutarate <=> 2-Oxo-3-hydroxy-4-phosphobutanoate + L-Glutamate (R05085, EC 2.6.1.52). Catalysed by phosphoserine aminotransferase: serC (CSUB8521_1532).
Step 4: O-Phospho-4-hydroxy-L-threonine => 2-Amino-3-oxo-4-phosphonooxybutyrate. O-Phospho-4-hydroxy-L-threonine + NAD+ <=> 2-Amino-3-oxo-4-phosphonooxybutyrate + NADH + H+ (R05681, EC 1.1.1.262). Catalysed by 4-hydroxythreonine-4-phosphate dehydrogenase: pdxA (CSUB8521_1096).
Step 5: 2-Amino-3-oxo-4-phosphonooxybutyrate => 3-Amino-2-oxopropyl phosphate. 2-Amino-3-oxo-4-phosphonooxybutyrate <=> 3-Amino-2-oxopropyl phosphate + CO2 (R07406, EC 1.1.1.262). Catalysed by 4-hydroxythreonine-4-phosphate dehydrogenase: pdxA.
Step 6: 3-Amino-2-oxopropyl phosphate => Pyridoxine phosphate. 3-Amino-2-oxopropyl phosphate + 1-Deoxy-D-xylulose 5-phosphate <=> Pyridoxine phosphate + Orthophosphate + 2 H2O (R05838, EC 2.6.99.2). Catalysed by pyridoxine 5-phosphate synthase: pdxJ (CSUB8521_1097).
Step 7: Pyridoxine phosphate => Pyridoxal phosphate. Reaction R00278. No gene is listed for this step.

[Further reactions]
* O-Phospho-4-hydroxy-L-threonine => 4-Hydroxy-L-threonine. O-Phospho-4-hydroxy-L-threonine + H2O <=> 4-Hydroxy-L-threonine + Orthophosphate (R05086, EC 4.2.3.1). Catalysed by threonine synthase: thrC (CSUB8521_1062).

The pathway described above: Vitamin B6 metabolism - Campylobacter subantarcticus LMG 24374
KEGG pathway csm00750
Class: Metabolism > Metabolism of cofactors and vitamins
